One subsystem of AGORA2 Roseburia faecis ERR1022321, a genome-scale metabolic model of Roseburia faecis ERR1022321, version 2.01: 29 reactions and 23 genes.

1. CDP-glycerol polyglycerophosphate glycerophosphotransferase
   N-Acetyl-beta-D-mannosaminyl-1,4-N-acetyl-D- glucosaminyldiphosphoundecaprenol + 45 CDPglycerol <-> 45 CMP + 45 H+ + Prenol-45n teichoic acid  (cytosol)

2. D-alanine-polyphosphoribitol ligase
   45 D-alanine + 45 ATP + Prenol-45n teichoic acid -> 45 AMP + 45 H2O + 45 Diphosphate + Prenol-45n teichoic acid-alanine substituted  (cytosol)

3. Teichoic acid D-alanine substituted export
   Peptidoglycan polymer (n-1 subunits) + Prenol-45n teichoic acid-alanine substituted <-> glycerol teichoic acid (n=45), linked, D-ala substituted + Undecaprenyl phosphate  (cytosol)
   Genes: (ERR1022321.contigs.RAST.CDS.2217 or ERR1022321.contigs.RAST.CDS.2045) and unknown gene

4. UDP-N-acetylglucosamine:undecaprenylphosphate N-acetylglucosamine -1-phosphate transferase, EC 2.7.8.33
   UDP-N-acetyl-alpha-D-glucosamine(2-) + Undecaprenyl phosphate -> UMP + Undecaprenyl diphospho N-acetyl-glucosamine  (cytosol)

5. Minor teichoic acid synthesis (n=30)
   H2O + 30 UDP-N-acetyl-D-galactosamine(2-) + 30 UDPglucose <-> minor teichoic acid (acetylgalactosamine glucose phosphate, n=30) + 30 UDP + 30 UMP  (cytosol)

6. phospho-N-acetylmuramoyl-pentapeptide-transferase (gamma-glutamate), EC 2.7.8.13
   UDP-N-acetylmuramoyl-L-alanyl-gamma-D-glutamyl-L-lysyl-D-alanyl-D-alanine + Undecaprenyl phosphate -> Undecaprenyl-diphospho-N-acetylmuramoyl-L-alanyl-gamma-D-glutamyl-L-lysyl-D-alanyl-D-alanine + UMP  (cytosol)
   Genes: ERR1022321.contigs.RAST.CDS.1014

7. UDP-N-acetylglucosamine-N-acetylmuramyl-(pentapeptide)pyrophosphoryl-undecaprenol N-acetylglucosamine transferase, EC 2.4.1.227
   Undecaprenyl-diphospho-N-acetylmuramoyl-L-alanyl-gamma-D-glutamyl-L-lysyl-D-alanyl-D-alanine + UDP-N-acetyl-alpha-D-glucosamine(2-) -> H+ + Undecaprenyl-diphospho-N-acetylmuramoyl-(N-acetylglucosamine)-L-alanyl-gamma-D-glutamyl-L-lysyl-D-alanyl-D-alanine + UDP  (cytosol)
   Genes: ERR1022321.contigs.RAST.CDS.455

8. glutamine synthetase (uaaGgla), EC 6.3.1.2
   ATP + Ammonium + Undecaprenyl-diphospho-N-acetylmuramoyl-(N-acetylglucosamine)-L-alanyl-gamma-D-glutamyl-L-lysyl-D-alanyl-D-alanine -> ADP + H+ + phosphate + Undecaprenyl-diphospho-N-acetylmuramoyl-(N-acetylglucosamine)-L-alanyl-D-isoglutaminyl-L-lysyl-D-alanyl-D-alanine  (cytosol)
   Genes: ERR1022321.contigs.RAST.CDS.1344

9. phospho-N-acetylmuramoyl-pentapeptide-transferase (meso-2,6-diaminopimelate), EC 2.7.8.13
   Undecaprenyl phosphate + UDP-N-acetylmuramoyl-L-alanyl-D-glutamyl-meso-2,6-diaminopimeloyl-D-alanyl-D-alanine -> Undecaprenyl-diphospho-N-acetylmuramoyl-L-alanyl-D-glutamyl-meso-2,6-diaminopimeloyl-D-alanyl-D-alanine + UMP  (cytosol)
   Genes: ERR1022321.contigs.RAST.CDS.1014

10. UDP-N-acetylglucosamine-N-acetylmuramyl-(pentapeptide)pyrophosphoryl-undecaprenol N-acetylglucosamine transferase, EC 2.4.1.227
   UDP-N-acetyl-alpha-D-glucosamine(2-) + Undecaprenyl-diphospho-N-acetylmuramoyl-L-alanyl-D-glutamyl-meso-2,6-diaminopimeloyl-D-alanyl-D-alanine -> H+ + Undecaprenyl-diphospho-N-acetylmuramoyl-(N-acetylglucosamine)-L-ala-D-glu-meso-2,6-diaminopimeloyl-D-ala-D-ala + UDP  (cytosol)
   Genes: ERR1022321.contigs.RAST.CDS.455

11. glutamine synthetase (uaagmda), EC 6.3.1.2
   ATP + Ammonium + Undecaprenyl-diphospho-N-acetylmuramoyl-(N-acetylglucosamine)-L-ala-D-glu-meso-2,6-diaminopimeloyl-D-ala-D-ala -> ADP + H+ + phosphate + Undecaprenyl-diphospho-N-acetylmuramoyl-(N-acetylglucosamine)-L-alanyl-D-glutaminyl-meso-2,6-diaminopimeloyl-D-alanyl-D-alanine  (cytosol)
   Genes: ERR1022321.contigs.RAST.CDS.1344

12. Peptidoglycan subunit synthesis
   Peptidoglycan polymer (n-1 subunits) + H+ + Undecaprenyl-diphospho-N-acetylmuramoyl-(N-acetylglucosamine)-L-ala-D-glu-meso-2,6-diaminopimeloyl-D-ala-D-ala -> Peptidoglycan polymer (n subunits) + CO2 + Undecaprenyl diphosphate  (cytosol)
   Genes: ERR1022321.contigs.RAST.CDS.2378 or ERR1022321.contigs.RAST.CDS.2251

13. undecaprenyl-diphosphatase, EC 3.6.1.27
   H2O + Undecaprenyl diphosphate -> H+ + phosphate + Undecaprenyl phosphate  (cytosol)
   Genes: ERR1022321.contigs.RAST.CDS.3315

14. Teichoic acid glucose substituted export
   Peptidoglycan polymer (n-1 subunits) + Prenol-45n teichoic acid-glucose substituted <-> glycerol teichoic acid (n=45), linked, glucose substituted + Undecaprenyl phosphate  (cytosol)
   Genes: unknown gene and (ERR1022321.contigs.RAST.CDS.2045 or ERR1022321.contigs.RAST.CDS.2217)

15. Teichoic acid unsubstituted export
   Peptidoglycan polymer (n-1 subunits) + Prenol-45n teichoic acid <-> glycerol teichoic acid (n=45), linked, unsubstituted + Undecaprenyl phosphate  (cytosol)
   Genes: (ERR1022321.contigs.RAST.CDS.2217 or ERR1022321.contigs.RAST.CDS.2045) and unknown gene

16. Polyglycerol-phosphate alpha-glucosyltransferase
   Prenol-45n teichoic acid + 45 UDPglucose <-> 45 H+ + Prenol-45n teichoic acid-glucose substituted + 45 UDP  (cytosol)

17. glucosamine-1-phosphate N-acetyltransferase, EC 2.3.1.157
   Acetyl-CoA + D-Glucosamine 1-phosphate -> N-Acetyl-D-glucosamine 1-phosphate + CoA + H+  (cytosol)
   Genes: unknown gene and ERR1022321.contigs.RAST.CDS.3068

18. glutamine synthetase (uaaAgld), EC 6.3.1.2
   ATP + Ammonium + Undecaprenyl-diphospho-N-acetylmuramoyl-(N-acetylglucosamine)-L-alanyl-D-glutamyl-L-lysyl-D-alanyl-D-alanine -> ADP + H+ + phosphate + Undecaprenyl-diphospho-N-acetylmuramoyl-(N-acetylglucosamine)-L-alanyl-D-glutaminyl-L-lysyl-D-alanyl-D-alanine  (cytosol)
   Genes: ERR1022321.contigs.RAST.CDS.1344

19. Hexadecanoyl(palmitoyl)-glycerol-3-phosphate O-acyltransferase
   Glycerol 3-phosphate + fa6coa,Iso-C16:0 CoA Isohexadecanoyl-CoA <-> 1-hexadecanoyl-sn-glycerol 3-phosphate + CoA  (cytosol)
   Genes: ERR1022321.contigs.RAST.CDS.1888 and ERR1022321.contigs.RAST.CDS.1864

20. phosphoglucosamine mutase, EC 5.4.2.10
   D-Glucosamine 1-phosphate <-> D-Glucosamine 6-phosphate  (cytosol)
   Genes: ERR1022321.contigs.RAST.CDS.1266 or ERR1022321.contigs.RAST.CDS.177 or ERR1022321.contigs.RAST.CDS.369 or ERR1022321.contigs.RAST.CDS.2224 or ERR1022321.contigs.RAST.CDS.48

21. Stearoyl-glycerol-3-phosphate O-acyltransferase
   Glycerol 3-phosphate + Stearoyl-CoA (n-C18:0CoA) -> 1-octadecanoyl-sn-glycerol 3-phosphate + CoA  (cytosol)
   Genes: ERR1022321.contigs.RAST.CDS.1888 and ERR1022321.contigs.RAST.CDS.1864

22. Tetradecanoyl-CoA(myristoyl)-glycerol-3-phosphate O-acyltransferase
   Glycerol 3-phosphate + Tetradecanoyl-CoA (n-C14:0CoA) <-> 1-tetradecanoyl-sn-glycerol 3-phosphate + CoA  (cytosol)
   Genes: ERR1022321.contigs.RAST.CDS.1864 and ERR1022321.contigs.RAST.CDS.1888

23. DTDP-4-Dehydrorhamnose 3, 5-Epimerase, EC 5.1.3.13
   dTDP-4-dehydro-6-deoxy-alpha-D-glucose(2-) -> dTDP-4-dehydro-6-deoxy-L-mannose(2-)  (cytosol)
   Genes: ERR1022321.contigs.RAST.CDS.2672

24. UDP-N-acetylenolpyruvoylglucosamine reductase, EC 1.1.1.158
   H+ + NADPH + UDP-N-acetyl-3-O-(1-carboxyvinyl)-D-glucosamine -> NADP+ + UDP-N-acetylmuramate  (cytosol)
   Genes: ERR1022321.contigs.RAST.CDS.2258

25. UDP-N-acetylmuramoyl-L-alanine synthetase, EC 6.3.2.8
   L-alanine + ATP + UDP-N-acetylmuramate -> ADP + H+ + phosphate + UDP-N-acetylmuramoyl-L-alanine  (cytosol)
   Genes: ERR1022321.contigs.RAST.CDS.1646

26. UDP-N-acetylmuramoyl-L-alanyl-D-glutamate synthetase, EC 6.3.2.9
   ATP + D-Glutamate + UDP-N-acetylmuramoyl-L-alanine -> ADP + H+ + phosphate + UDP-N-acetylmuramoyl-L-alanyl-D-glutamate  (cytosol)
   Genes: ERR1022321.contigs.RAST.CDS.3391

27. UDP-N-acetylmuramoyl-L-alanyl-D-glutamyl-meso-2,6-diaminopimelate synthetase, EC 6.3.2.13
   meso-2,6-Diaminoheptanedioate + ATP + UDP-N-acetylmuramoyl-L-alanyl-D-glutamate -> ADP + H+ + phosphate + UDP-N-acetylmuramoyl-L-alanyl-D-gamma-glutamyl-meso-2,6-diaminopimelate  (cytosol)
   Genes: ERR1022321.contigs.RAST.CDS.3341

28. UDP-N-acetylmuramoyl-L-alanyl-D-glutamyl-meso-2,6-diaminopimeloyl-D-alanyl-D-alanine synthetase, EC 6.3.2.15
   D-Alanyl-D-alanine + ATP + UDP-N-acetylmuramoyl-L-alanyl-D-gamma-glutamyl-meso-2,6-diaminopimelate -> ADP + H+ + phosphate + UDP-N-acetylmuramoyl-L-alanyl-D-glutamyl-meso-2,6-diaminopimeloyl-D-alanyl-D-alanine  (cytosol)

29. Undecaprenyl diphosphate synthase, EC 2.5.1.31
   Farnesyl diphosphate + 8 Isopentenyl diphosphate -> 8 Diphosphate + Undecaprenyl diphosphate  (cytosol)
   Genes: ERR1022321.contigs.RAST.CDS.1738 or ERR1022321.contigs.RAST.CDS.1129

Subsystem: Cell wall biosynthesis